Protein modification > glycosylation > O-linked glycosylation
Oryza brachyantha, MapMan bin assignment (PLAZA 5.0)

Identifier: 18.1.2
Parent bin: Protein modification > glycosylation
Child terms with annotated genes: Protein modification > glycosylation > O-linked glycosylation > hydroxyproline O-linked glycosylation (14); Protein modification > glycosylation > O-linked glycosylation > serine/threonine O-linked glycosylation (4)

Protein modification > glycosylation > O-linked glycosylation > hydroxyproline O-linked glycosylation (14):
LOC102700759 LOC102701996 LOC102705000 LOC102706084 LOC102706220 LOC102707692 LOC102712634 LOC102715680 LOC102721282 OB01G21020 OB03G37450 OB03G44770 OB06G14630 OB07G26130

Protein modification > glycosylation > O-linked glycosylation > serine/threonine O-linked glycosylation (4):
LOC102700402, LOC102706253, LOC102722515, OB02G24990
